Tetrahydrofolate biosynthesis in Lampropedia aestuarii

Class: Cofactor biosynthesis. Proteins placed by automatic annotation (unreviewed entries).

Sub-pathway: 7,8-dihydrofolate from 2-amino-4-hydroxy-6-hydroxymethyl-7,8-dihydropteridine diphosphate and 4-aminobenzoate
Step 1 of 2: dihydropteroate synthase (EC 2.5.1.15). Genes: folP (E8K88_12615, A0A4S5BR05)
  (7,8-dihydropterin-6-yl)methyl diphosphate + 4-aminobenzoate = 7,8-dihydropteroate + diphosphate [RHEA:19949]
Step 2 of 2: tetrahydrofolate synthase (EC 6.3.2.17); dihydrofolate synthase (EC 6.3.2.12). Genes: folC (E8K88_17835, A0A4S5BKZ7)
  (6S)-5,6,7,8-tetrahydrofolyl-(gamma-L-Glu)(n) + L-glutamate + ATP = (6S)-5,6,7,8-tetrahydrofolyl-(gamma-L-Glu)(n+1) + ADP + phosphate + H(+) [RHEA:10580]
  7,8-dihydropteroate + L-glutamate + ATP = 7,8-dihydrofolate + ADP + phosphate + H(+) [RHEA:23584]
  10-formyltetrahydrofolyl-(gamma-L-Glu)(n) + L-glutamate + ATP = 10-formyltetrahydrofolyl-(gamma-L-Glu)(n+1) + ADP + phosphate + H(+) [RHEA:51904]
  (6R)-5,10-methylenetetrahydrofolyl-(gamma-L-Glu)(n) + L-glutamate + ATP = (6R)-5,10-methylenetetrahydrofolyl-(gamma-L-Glu)(n+1) + ADP + phosphate + H(+) [RHEA:51912]

Sub-pathway: 5,6,7,8-tetrahydrofolate from 7,8-dihydrofolate
Step 1 of 1: dihydrofolate reductase (EC 1.5.1.3). Genes: E8K88_11255 (A0A4S5BKF8)
  (6S)-5,6,7,8-tetrahydrofolate + NADP(+) = 7,8-dihydrofolate + NADPH + H(+) [RHEA:15009]

Not placed at a step:
Other members. Genes: folK (E8K88_02785, A0A4S5BSG9)
